Organism: Arabidopsis thaliana
Source: MapMan bin assignment (Mercator4 X4, Ensembl Plants 39)

Genes assigned to this bin (1):
- ALDH6B2 (aldehyde dehydrogenase 6B2)

MapMan bin: Amino acid metabolism > degradation > branched-chain amino acid > valine > methylmalonate-semialdehyde dehydrogenase
Identifier: 4.2.7.6.3
Parent bin: Amino acid metabolism > degradation > branched-chain amino acid > valine
